# AMPK signaling pathway - Myotis myotis (greater mouse-eared bat)
KEGG pathway mmyo04152
Organism: Myotis myotis (greater mouse-eared bat) (Eukaryotes > Animals > Mammals > Chiroptera)
Genes are placed on KEGG's reference pathway by orthology. The organism may not use every step.
Class: Environmental Information Processing > Signal transduction

Interactions and regulation (reference wiring, genes placed by orthology)
  Key: -> activation, -| inhibition, => induced expression, =| repressed expression, --- binding, -+- dissociation, ..> indirect effect, -/- lost interaction, ... state change.
  beta-D-Fructose 2,6-bisphosphate -> PFKM/PFKP/PFKL
  beta-D-Fructose 2,6-bisphosphate -| FBP2/FBP1
  HNF4A => G6PC2/G6PC3/G6PC1; PCK1/PCK2
  LEP -> LEPR
  MAP3K7 -> PRKAA1 group (PRKAA1, PRKAA2, PRKAB2, PRKAB1, PRKAG1, PRKAG3, PRKAG2, 118666199 [PRKAB]) (phosphorylation)
  PRKAA1 group -| ELAVL1
  PRKAA1 group -> PFKFB1 group (PFKFB1, PFKFB2, PFKFB3, PFKFB4); EEF2K; PPARGC1A; the complex of TSC1 + TSC2 (phosphorylation)
  PRKAA1 group -| CRTC2; GYS2/GYS1; LIPE; HMGCR; ACACB; ACACA; MTOR/RPTOR/AKT1S1; TBC1D1; CFTR (phosphorylation)
  PRKAA1 group -> CD36 (indirect effect)
  PRKAA1 group -| SREBF1 (indirect effect)
  CRTC2 => PCK1/PCK2; PPARGC1A
  EEF2K -| EEF2
  ELAVL1 -> CCND1; CCNA1/CCNA2
  PPARGC1A ... PPARGC1A
  PPARGC1A => SLC2A4
  TBC1D1 -| RAB2A group (RAB2A, RAB8A, RAB10, RAB11B, RAB14, 118676521 [RAB8A], 118670334 [RAB10])
  RAB2A group -> SLC2A4
  SREBF1 => FASN; ACACA; SCD/SCD5
  the complex of TSC1 + TSC2 -| RHEB/118651521 [RHEB]
  RHEB/118651521 [RHEB] -> MTOR/RPTOR/AKT1S1
  MTOR/RPTOR/AKT1S1 -> RPS6KB2 group (RPS6KB2, RPS6KB1, 118649569 [RPS6KB], 118649570 [RPS6KB]); PPARG
  MTOR/RPTOR/AKT1S1 -| EIF4EBP1; ULK1
  CREB1 group (CREB1, CREB3L3, CREB3L1, CREB3L2, CREB3, CREB3L4, CREB5) --- CRTC2
  ADIPOQ -> ADIPOR2/ADIPOR1/118676708 [ADIPOR]
  ADIPOR2/ADIPOR1/118676708 [ADIPOR] -> Calcium cation (indirect effect)
  Calcium cation -> CAMKK2
  CAMKK2 -> PRKAA1 group (phosphorylation)
  ADRA1A -> PRKAA1 group (indirect effect)
  the complex of STRADA/STRADB + CAB39L/CAB39 + STK11 -> PRKAA1 group (phosphorylation)
  NAD+ -> SIRT1
  FOXO1/FOXO3 ... FOXO1/FOXO3
  CIDEA -| PRKAA1 group
  Malonyl-CoA -| CPT1A/CPT1B/CPT1C
  IGF1 -> IGF1R
  IGF1R -> IRS1/IRS2/IRS4
  IRS1/IRS2/IRS4 -> PIK3CB group (PIK3CB, PIK3CA, PIK3CD, PIK3R1, PIK3R2, 118675217 [PIK3R1_2_3])
  PIK3CB group -> Phosphatidylinositol-3,4,5-trisphosphate
  Phosphatidylinositol-3,4,5-trisphosphate -> PDPK1
  PDPK1 -> AKT1/AKT2/AKT3 (phosphorylation)
  AKT1/AKT2/AKT3 -| the complex of TSC1 + TSC2
  118659596 [INS]/118659608 [INS]/118659612 [INS] -> INSR
  INSR -> IRS1/IRS2/IRS4

Genes
  HMGCR (118655928): 3-hydroxy-3-methylglutaryl-Coenzyme A reductase isoform X1 [K00021; EC 1.1.1.34]
  SCD (118669851): acyl-CoA desaturase [K00507; EC 1.14.19.1]
  SCD5 (118670632): stearoyl-CoA desaturase 5 [K00507; EC 1.14.19.1]
  FASN (118671637): fatty acid synthase [K00665; EC 2.3.1.85]
  GYS2 (118651519): glycogen [starch] synthase, liver isoform X1 [K00693; EC 2.4.1.11]
  GYS1 (118655404): glycogen [starch] synthase, muscle [K00693; EC 2.4.1.11]
  PFKM (118649796): ATP-dependent 6-phosphofructokinase, muscle type [K00850; EC 2.7.1.11]
  PFKP (118672725): ATP-dependent 6-phosphofructokinase, platelet type isoform X1 [K00850; EC 2.7.1.11]
  PFKL (118676166): ATP-dependent 6-phosphofructokinase, liver type [K00850; EC 2.7.1.11]
  PIK3CB (118668125): phosphatidylinositol 4,5-bisphosphate 3-kinase catalytic subunit beta isoform isoform X1 [K00922; EC 2.7.1.153]
  PIK3CA (118675045): phosphatidylinositol 4,5-bisphosphate 3-kinase catalytic subunit alpha isoform isoform X1 [K00922; EC 2.7.1.153]
  PIK3CD (118677590): phosphatidylinositol 4,5-bisphosphate 3-kinase catalytic subunit delta isoform isoform X1 [K00922; EC 2.7.1.153]
  G6PC2 (118662103): glucose-6-phosphatase 2 isoform X1 [K01084; EC 3.1.3.9]
  G6PC3 (118671425): glucose-6-phosphatase 3 isoform X1 [K01084; EC 3.1.3.9]
  G6PC1 (118671469): glucose-6-phosphatase isoform X1 [K01084; EC 3.1.3.9]
  PFKFB3 (118672206): 6-phosphofructo-2-kinase/fructose-2, 6-bisphosphatase 3 isoform X1 [K01103; EC 2.7.1.105, 3.1.3.46]
  PCK1 (118663538): phosphoenolpyruvate carboxykinase, cytosolic [GTP] [K01596; EC 4.1.1.32]
  PCK2 (118678882): phosphoenolpyruvate carboxykinase [GTP], mitochondrial [K01596; EC 4.1.1.32]
  ACACB (118678332): acetyl-CoA carboxylase 2 isoform X1 [K01946; EC 6.4.1.2, 6.3.4.14, 2.1.3.15]
  PIK3R1 (118656203): phosphatidylinositol 3-kinase regulatory subunit alpha isoform X1 [K02649]
  PIK3R2 (118657573): phosphatidylinositol 3-kinase regulatory subunit beta isoform X1 [K02649]
  118675217: phosphatidylinositol 3-kinase regulatory subunit gamma isoform X1 [K02649]
  EEF2 (118657809): elongation factor 2 [K03234]
  PPP2R1A (118649206): serine/threonine-protein phosphatase 2A 65 kDa regulatory subunit A alpha isoform [K03456]
  PPP2R1B (118664327): serine/threonine-protein phosphatase 2A 65 kDa regulatory subunit A beta isoform isoform X1 [K03456]
  FBP2 (118667635): fructose-1,6-bisphosphatase isozyme 2 [K03841; EC 3.1.3.11]
  FBP1 (118667636): fructose-1,6-bisphosphatase 1 [K03841; EC 3.1.3.11]
  ADRA1A (118659059): adrenergic receptor alpha-1A [K04135]
  PPP2R2B (118658359): serine/threonine-protein phosphatase 2A 55 kDa regulatory subunit B beta isoform isoform X1 [K04354]
  PPP2R2A (118659262): serine/threonine-protein phosphatase 2A 55 kDa regulatory subunit B alpha isoform isoform X1 [K04354]
  PPP2R2C (118666309): protein phosphatase 2, regulatory subunit B, gamma isoform X1 [K04354]
  PPP2R2D (118669650): serine/threonine-protein phosphatase 2A 55 kDa regulatory subunit B delta isoform isoform X1 [K04354]
  PPP2CB (118650809): serine/threonine-protein phosphatase 2A catalytic subunit beta isoform isoform X1 [K04382; EC 3.1.3.16]
  PPP2CA (118658020): serine/threonine-protein phosphatase 2A catalytic subunit alpha isoform [K04382; EC 3.1.3.16]
  MAP3K7 (118659996): mitogen-activated protein kinase kinase kinase 7 isoform X1 [K04427; EC 2.7.11.25]
  AKT1 (118655031): RAC-alpha serine/threonine-protein kinase isoform X1 [K04456; EC 2.7.11.1]
  AKT2 (118674834): RAC-beta serine/threonine-protein kinase [K04456; EC 2.7.11.1]
  AKT3 (118678909): RAC-gamma serine/threonine-protein kinase isoform X1 [K04456; EC 2.7.11.1]
  CCND1 (118665181): G1/S-specific cyclin-D1 isoform X1 [K04503]
  118659596: insulin [K04526]
  118659608: insulin [K04526]
  118659612: insulin [K04526]
  INSR (118659286): insulin receptor isoform X1 [K04527; EC 2.7.10.1]
  118649569: LOW QUALITY PROTEIN: ribosomal protein S6 kinase beta-2-like [K04688; EC 2.7.11.1]
  118649570: ribosomal protein S6 kinase beta-2-like [K04688; EC 2.7.11.1]
  RPS6KB2 (118665219): ribosomal protein S6 kinase beta-2 [K04688; EC 2.7.11.1]
  RPS6KB1 (118671643): ribosomal protein S6 kinase beta-1 isoform X1 [K04688; EC 2.7.11.1]
  CFTR (118666477): cystic fibrosis transmembrane conductance regulator isoform X1 [K05031; EC 5.6.1.6]
  LEPR (118676606): leptin receptor isoform X1 [K05062]
  IGF1R (118679204): insulin-like growth factor 1 receptor isoform X1 [K05087; EC 2.7.10.1]
  LEP (118665747): leptin [K05424]
  IGF1 (118651145): insulin-like growth factor I isoform X1 [K05459]
  CREB1 (118661646): cyclic AMP-responsive element-binding protein 1 isoform X1 [K05870]
  CD36 (118666052): platelet glycoprotein 4 [K06259]
  PDPK1 (118656443): 3-phosphoinositide-dependent protein kinase 1 isoform X1 [K06276; EC 2.7.11.1]
  CCNA1 (118651324): cyclin-A1 isoform X1 [K06627]
  CCNA2 (118658224): cyclin-A2 isoform X1 [K06627]
  IRS2 (118651692): insulin receptor substrate 2 isoform X1 [K07187]
  LIPE (118674384): hormone-sensitive lipase isoform X1 [K07188; EC 3.1.1.79]
  SLC2A4 (118672052): solute carrier family 2, facilitated glucose transporter member 4 isoform X1 [K07191]
  SREBF1 (118649348): sterol regulatory element-binding protein 1 isoform X1 [K07197]
  PRKAA1 (118656158): 5'-AMP-activated protein kinase catalytic subunit alpha-1 isoform X1 [K07198; EC 2.7.11.31]
  PRKAA2 (118677140): 5'-AMP-activated protein kinase catalytic subunit alpha-2 isoform X1 [K07198; EC 2.7.11.31]
  118666199: 5'-AMP-activated protein kinase, regulatory beta subunit [K07199]
  PRKAB2 (118673358): 5'-AMP-activated protein kinase subunit beta-2 isoform X1 [K07199]
  PRKAB1 (118678171): 5'-AMP-activated protein kinase subunit beta-1 [K07199]
  PRKAG1 (118650976): 5'-AMP-activated protein kinase subunit gamma-1 [K07200]
  PRKAG3 (118661979): 5'-AMP-activated protein kinase subunit gamma-3 isoform X1 [K07200]
  PRKAG2 (118679408): 5'-AMP-activated protein kinase subunit gamma-2 isoform X1 [K07200]
  FOXO1 (118649960): forkhead box protein O1 [K07201]
  PPARGC1A (118667239): peroxisome proliferator-activated receptor gamma coactivator 1-alpha [K07202]
  MTOR (118675322): serine/threonine-protein kinase mTOR isoform X1 [K07203; EC 2.7.11.1]
  RPTOR (118671632): regulatory-associated protein of mTOR isoform X1 [K07204]
  EIF4EBP1 (118651220): eukaryotic translation initiation factor 4E-binding protein 1 [K07205]
  TSC1 (118666926): hamartin isoform X1 [K07206]
  TSC2 (118656215): tuberin isoform X1 [K07207]
  118651521: Ras homolog enriched in brain [K07208]
  RHEB (118679434): GTP-binding protein Rheb isoform X1 [K07208]
  HNF4A (118663394): hepatocyte nuclear factor 4-alpha isoform X1 [K07292]
  ADIPOQ (118675294): adiponectin isoform X1 [K07296]
  ADIPOR2 (118649949): adiponectin receptor [K07297]
  ADIPOR1 (118653156): adiponectin receptor [K07297]
  118676708: adiponectin receptor [K07297]
  STK11 (118659345): serine/threonine-protein kinase STK11 isoform X1 [K07298; EC 2.7.11.1]
  CAMKK2 (118678237): calcium/calmodulin-dependent protein kinase kinase 2 isoform X1 [K07359; EC 2.7.11.17]
  RAB2A (118670872): ras-related protein Rab-2A [K07877]
  RAB14 (118667118): ras-related protein Rab-14 isoform X1 [K07881]
  RAB8A (118652600): ras-related protein Rab-8A [K07901]
  118676521: LOW QUALITY PROTEIN: ras-related protein Rab-8A-like [K07901]
  RAB10 (118669211): ras-related protein Rab-10 isoform X1 [K07903]
  118670334: LOW QUALITY PROTEIN: ras-related protein Rab-10-like [K07903]
  RAB11B (118659195): ras-related protein Rab-11B isoform X1 [K07905]
  STRADA (118671608): STE20-related kinase adapter protein alpha isoform X1 [K08271]
  CAB39L (118650817): calcium-binding protein 39-like isoform X1 [K08272]
  CAB39 (118661387): calcium-binding protein 39 isoform X1 [K08272]
  EEF2K (118655689): eukaryotic elongation factor 2 kinase isoform X1 [K08292; EC 2.7.11.20]
  PPARG (118668073): peroxisome proliferator-activated receptor gamma isoform X1 [K08530]
  CPT1A (118665190): carnitine O-palmitoyltransferase 1, liver isoform isoform X1 [K08765; EC 2.3.1.21]
  CREB5 (118666077): cyclic AMP-responsive element-binding protein 5 isoform X1 [K09047]
  CREB3L3 (118658839): cyclic AMP-responsive element-binding protein 3-like protein 3 isoform X1 [K09048]
  CREB3L1 (118665089): cyclic AMP-responsive element-binding protein 3-like protein 1 [K09048]
  CREB3L2 (118666355): cyclic AMP-responsive element-binding protein 3-like protein 2 [K09048]
  CREB3 (118667339): cyclic AMP-responsive element-binding protein 3 isoform X1 [K09048]
  CREB3L4 (118673054): cyclic AMP-responsive element-binding protein 3-like protein 4 [K09048]
  FOXO3 (118659794): forkhead box protein O3 [K09408]
  ACACA (118671691): acetyl-CoA carboxylase 1 isoform X1 [K11262; EC 6.4.1.2, 6.3.4.14, 2.1.3.15]
  SIRT1 (118670064): NAD-dependent protein deacetylase sirtuin-1 isoform X1 [K11411; EC 2.3.1.286]
  PPP2R3B (118657301): serine/threonine-protein phosphatase 2A regulatory subunit B'' subunit beta isoform X1 [K11583]
  PPP2R3A (118668147): serine/threonine-protein phosphatase 2A regulatory subunit B'' subunit alpha isoform X1 [K11583]
  PPP2R3C (118677985): serine/threonine-protein phosphatase 2A regulatory subunit B'' subunit gamma isoform X1 [K11583]
  PPP2R5E (118656278): serine/threonine-protein phosphatase 2A 56 kDa regulatory subunit epsilon isoform isoform X1 [K11584]
  PPP2R5D (118659834): serine/threonine-protein phosphatase 2A 56 kDa regulatory subunit delta isoform isoform X1 [K11584]
  PPP2R5C (118659943): serine/threonine-protein phosphatase 2A 56 kDa regulatory subunit gamma isoform isoform X1 [K11584]
  PPP2R5B (118665341): serine/threonine-protein phosphatase 2A 56 kDa regulatory subunit beta isoform isoform X1 [K11584]
  PPP2R5A (118672968): serine/threonine-protein phosphatase 2A 56 kDa regulatory subunit alpha isoform isoform X1 [K11584]
  ELAVL1 (118659190): ELAV-like protein 1 [K13088]
  IRS1 (118661524): insulin receptor substrate 1 [K16172]
  AKT1S1 (118655365): proline-rich AKT1 substrate 1 isoform X1 [K16184]
  CRTC2 (118672873): CREB-regulated transcription coactivator 2 isoform X1 [K16333]
  IRS4 (118654640): insulin receptor substrate 4 [K17446]
  STRADB (118661728): STE20-related kinase adapter protein beta isoform X1 [K17532]
  TBC1D1 (118667567): TBC1 domain family member 1 isoform X1 [K18341]
  PFKFB1 (118654459): 6-phosphofructo-2-kinase/fructose-2, 6-bisphosphatase 1 isoform X1 [K19028; EC 2.7.1.105, 3.1.3.46]
  PFKFB2 (118672843): 6-phosphofructo-2-kinase/fructose-2, 6-bisphosphatase 2 isoform X1 [K19029; EC 2.7.1.105, 3.1.3.46]
  PFKFB4 (118668512): 6-phosphofructo-2-kinase/fructose-2, 6-bisphosphatase 4 isoform X1 [K19030; EC 2.7.1.105, 3.1.3.46]
  CPT1B (118657394): carnitine O-palmitoyltransferase 1, muscle isoform isoform X1 [K19523; EC 2.3.1.21]
  CPT1C (118655432): carnitine O-palmitoyltransferase 1, brain isoform isoform X1 [K19524; EC 2.3.1.21]
  ULK1 (118653012): serine/threonine-protein kinase ULK1 isoform X1 [K21357; EC 2.7.11.1]
  CIDEA (118663377): cell death activator CIDE-A [K25893]
